Organism: Gossypium hirsutum
Source: MapMan bin assignment (PLAZA 5.0)

Genes assigned to this bin (8):
Gohir.A01G132400, Gohir.A03G177400, Gohir.A04G115400, Gohir.A05G219700, Gohir.D01G117200, Gohir.D02G201100, Gohir.D04G156900, Gohir.D05G222200

MapMan bin: Protein homeostasis > ubiquitin-proteasome system > ubiquitin-fold protein deconjugation > SUMO deconjugation > protease (SPF)
Identifier: 19.2.3.2.2
Parent bin: Protein homeostasis > ubiquitin-proteasome system > ubiquitin-fold protein deconjugation > SUMO deconjugation
